(R)-mevalonate biosynthesis in Aspergillus tanneri

Class: Metabolic intermediate biosynthesis. Proteins placed by automatic annotation (unreviewed entries).

Sub-pathway: (R)-mevalonate from acetyl-CoA
Step 3 of 3: hydroxymethylglutaryl-CoA reductase (NADPH) (EC 1.1.1.34). Genes: EYZ11_013094 (A0A4S3J3Z0), EYZ11_007147 (A0A4S3JE55)
  (R)-mevalonate + 2 NADP(+) + CoA = (3S)-3-hydroxy-3-methylglutaryl-CoA + 2 NADPH + 2 H(+) [RHEA:15989]
